MapMan bin: Protein biosynthesis > ribosome biogenesis > large ribosomal subunit (LSU) > LSU processome > 60S ribosomal subunit cytoplasmic maturation > maturation factor (GDP1)
Species: Populus trichocarpa
Database: MapMan bin assignment (PLAZA 5.0)
Identifier: 17.1.2.2.3.7
Parent bin: Protein biosynthesis > ribosome biogenesis > large ribosomal subunit (LSU) > LSU processome > 60S ribosomal subunit cytoplasmic maturation

Genes assigned to this bin (1):
- LOC7458199 (G-patch domain-containing protein 1)
